CTP biosynthesis via de novo pathway in Thermaerobacter subterraneus DSM 13965

Class: Pyrimidine metabolism. Proteins placed by automatic annotation (unreviewed entries).

Sub-pathway: UDP from UMP (UMPK route)
Step 1 of 1: UMP kinase (EC 2.7.4.22). Genes: pyrH (ThesuDRAFT_00249, K6PYQ2)
  UMP + ATP = UDP + ADP [RHEA:24400]

Sub-pathway: CTP from UDP
Step 2 of 2: CTP synthase (glutamine hydrolyzing) (EC 6.3.4.2). Genes: pyrG (ThesuDRAFT_00510, K6Q1G2)
  UTP + L-glutamine + ATP + H2O = CTP + L-glutamate + ADP + phosphate + 2 H(+) [RHEA:26426]
  L-glutamine + H2O = L-glutamate + NH4(+) [RHEA:15889]
  UTP + NH4(+) + ATP = CTP + ADP + phosphate + 2 H(+) [RHEA:16597]
